MapMan bin: Protein biosynthesis > mRNA quality control > NGD No-Go Decay > Ribosome-associated Quality Control (RQC) complex > component RQC2
Species: Carica papaya
Database: MapMan bin assignment (PLAZA 5.0)
Identifier: 17.3.3.2.3
Parent bin: Protein biosynthesis > mRNA quality control > NGD No-Go Decay > Ribosome-associated Quality Control (RQC) complex

Genes assigned to this bin (1):
- Cpa.g.sc146.72
